MapMan bin: RNA biosynthesis > DNA-dependent RNA polymerase complexes > RNA polymerase III complex > subunit NRPC4
Species: Arabidopsis thaliana
Database: MapMan bin assignment (MapMan store resource 532)
Identifier: 15.1.3.4
Parent bin: RNA biosynthesis > DNA-dependent RNA polymerase complexes > RNA polymerase III complex

Genes assigned to this bin (2):
- AT5G62950 (RNA polymerase II, Rpb4, core protein)
- AT3G28956 (RNA polymerase II, Rpb4, core protein)
